Cell cycle organisation > organellar DNA replication > RNA primer removal > mitochondrial RNA exonuclease
Fragaria vesca, MapMan bin assignment (PLAZA 5.0)

Identifier: 13.5.6.2
Parent bin: Cell cycle organisation > organellar DNA replication > RNA primer removal

Genes assigned to this bin (1):
- FvH4_5g12060
